Pyrimidine metabolism in Fervidobacterium gondwanense DSM 13020
Subsystem of EMBL GEMs Fervidobacterium gondwanense DSM 13020, a genome-scale metabolic model of Fervidobacterium gondwanense DSM 13020. It holds 5 reactions and 4 genes.
The model file names no subsystems; reactions are grouped by the subsystem or pathway that their identifiers have in BiGG, VMH, KEGG or MetaCyc, so a group may be only a fragment of its pathway.

- DCMP + H+ + H2O <-> DUMP + Ammonium in the cytosol. DCMP deaminase (EC 3.5.4.12), encoded by QO060_RS04730 [WP_072758874_1].
- DUMP + H+ + 5,10-Methylenetetrahydrofolate + Nicotinamide adenine dinucleotide phosphate - reduced -> DTMP + Nicotinamide adenine dinucleotide phosphate + 5,6,7,8-Tetrahydrofolate in the cytosol. Thymidylate synthase (FAD dependent) (EC 2.1.1.148), encoded by WP_072759704.1.
- Cytosine + Alpha-D-Ribose 1-phosphate -> Cytidine + Phosphate in the cytosol. Pyrimidine-nucleoside phosphorylase (cytosine) (EC 2.4.2.2), encoded by QO060_RS09910 [WP_072757307_1].
- Cytidine + ITP -> CMP + H+ + IDP in the cytosol. ITP:cytidine 5'-phosphotransferase (EC 2.7.1.48), encoded by udk [WP_072757149_1].
- ITP + Uridine -> H+ + IDP + UMP in the cytosol. Uridine kinase (ITP:Uridine) (EC 2.7.1.48), encoded by udk [WP_072757149_1].